Regulon: Cagra.5996s0003 targets
Species: Capsella grandiflora
Database: PlantRegMap
Method: promoter motif matches that lie in conserved elements or pass the FunTFBS conservation filter

Targets with a functional binding site (FunTFBS) (111):
Cagra.5588s0004, Cagra.3392s0004, Cagra.23907s0008, Cagra.1725s0019, Cagra.24049s0008, Cagra.5163s0003, Cagra.1725s0018, Cagra.1317s0007, Cagra.0917s0069, Cagra.0844s0040, Cagra.0430s0061, Cagra.1372s0018, Cagra.9568s0013, Cagra.18491s0002, Cagra.0578s0083, Cagra.1714s0010, Cagra.4553s0029, Cagra.0531s0003, Cagra.6152s0004, Cagra.15225s0003, Cagra.0228s0066, Cagra.0427s0012, Cagra.3802s0005, Cagra.1225s0112, Cagra.2636s0006,
Cagra.0084s0052, Cagra.0239s0021, Cagra.2954s0005, Cagra.0551s0031, Cagra.1225s0122, Cagra.0964s0007, Cagra.1226s0057, Cagra.3501s0044, Cagra.0531s0004, Cagra.0568s0044, Cagra.2236s0028, Cagra.0645s0021, Cagra.1268s0007, Cagra.12696s0005, Cagra.3181s0011, Cagra.4395s0198, Cagra.14813s0005, Cagra.0334s0022, Cagra.0404s0003, Cagra.1365s0073, Cagra.3706s0035, Cagra.2315s0010, Cagra.1472s0016, Cagra.0483s0022, Cagra.1131s0012,
Cagra.1036s0037, Cagra.4273s0012, Cagra.0824s0001, Cagra.5641s0065, Cagra.5650s0014, Cagra.0578s0002, Cagra.1671s0389, Cagra.0824s0079, Cagra.1383s0013, Cagra.9380s0001, Cagra.4395s0053, Cagra.13960s0004, Cagra.0495s0044, Cagra.3954s0024, Cagra.1968s0149, Cagra.9332s0001, Cagra.5476s0005, Cagra.0926s0055, Cagra.0487s0015, Cagra.2692s0006, Cagra.4222s0008, Cagra.0050s0018, Cagra.1232s0014, Cagra.1742s0011, Cagra.1718s0011,
Cagra.2662s0013, Cagra.2098s0020, Cagra.2969s0006, Cagra.5476s0004, Cagra.7220s0003, Cagra.0402s0045, Cagra.0007s0071, Cagra.0404s0004, Cagra.1399s0003, Cagra.0551s0032, Cagra.1671s0407, Cagra.0824s0002, Cagra.3501s0158, Cagra.0666s0019, Cagra.0334s0027, Cagra.0268s0013, Cagra.6152s0005, Cagra.12978s0004, Cagra.0612s0026, Cagra.0455s0002, Cagra.1268s0006, Cagra.1085s0010, Cagra.1671s0111, Cagra.0334s0026, Cagra.1383s0012,
Cagra.4395s0165, Cagra.13424s0007, Cagra.0487s0016, Cagra.1725s0027, Cagra.1211s0014, Cagra.0001s0028, Cagra.3432s0005, Cagra.0007s0070, Cagra.4894s0033, Cagra.2179s0053, Cagra.1399s0004

Targets with a motif in a conserved element (761):
Cagra.5647s0004, Cagra.2625s0028, Cagra.1582s0016, Cagra.1361s0032, Cagra.0434s0051, Cagra.16070s0004, Cagra.0618s0007, Cagra.1561s0025, Cagra.0239s0011, Cagra.1361s0033, Cagra.1671s0017, Cagra.1961s0018, Cagra.0050s0085, Cagra.0635s0032, Cagra.0094s0030, Cagra.0096s0073, Cagra.1595s0022, Cagra.1597s0005, Cagra.2771s0002, Cagra.4003s0036, Cagra.0050s0132, Cagra.4586s0002, Cagra.6624s0037, Cagra.0434s0037, Cagra.0570s0023,
Cagra.2238s0040, Cagra.1629s0049, Cagra.2374s0006, Cagra.8632s0014, Cagra.2495s0028, Cagra.0277s0019, Cagra.7127s0007, Cagra.0418s0004, Cagra.0891s0043, Cagra.3364s0021, Cagra.0846s0022, Cagra.3501s0067, Cagra.2240s0028, Cagra.1725s0096, Cagra.1336s0022, Cagra.15822s0014, Cagra.1725s0008, Cagra.0342s0005, Cagra.0664s0081, Cagra.7865s0017, Cagra.1725s0037, Cagra.1961s0070, Cagra.0618s0006, Cagra.0094s0040, Cagra.2238s0105,
Cagra.0622s0010, Cagra.0007s0097, Cagra.1626s0028, Cagra.4739s0002, Cagra.0568s0198, Cagra.1451s0018, Cagra.4348s0009, Cagra.0277s0002, Cagra.1189s0060, Cagra.1725s0056, Cagra.2848s0061, Cagra.1036s0005, Cagra.6942s0013, Cagra.0086s0013, Cagra.3631s0016, Cagra.0228s0054, Cagra.1211s0001, Cagra.2236s0037, Cagra.3366s0017, Cagra.1658s0009, Cagra.0568s0129, Cagra.4082s0006, Cagra.0807s0027, Cagra.14002s0006, Cagra.0622s0011,
Cagra.2231s0023, Cagra.3501s0072, Cagra.0824s0115, Cagra.1535s0012, Cagra.3519s0032, Cagra.1961s0053, Cagra.9553s0007, Cagra.0053s0008, Cagra.1036s0006, Cagra.1085s0040, Cagra.3823s0015, Cagra.0946s0037, Cagra.5650s0019, Cagra.1945s0006, Cagra.0753s0010, Cagra.1080s0018, Cagra.2774s0015, Cagra.2961s0009, Cagra.1655s0028, Cagra.2420s0005, Cagra.1225s0025, Cagra.1317s0043, Cagra.1336s0010, Cagra.0926s0063, Cagra.3264s0008,
Cagra.4396s0007, Cagra.1696s0004, Cagra.3125s0012, Cagra.1986s0004, Cagra.0114s0020, Cagra.23907s0013, Cagra.0925s0048, Cagra.0154s0011, Cagra.4082s0032, Cagra.1681s0005, Cagra.4091s0002, Cagra.2238s0092, Cagra.2515s0045, Cagra.1671s0292, Cagra.1517s0042, Cagra.0926s0109, Cagra.4627s0004, Cagra.0622s0008, Cagra.1194s0065, Cagra.2515s0057, Cagra.3166s0055, Cagra.2213s0001, Cagra.0608s0011, Cagra.3706s0012, Cagra.0050s0124,
Cagra.0096s0016, Cagra.5118s0018, Cagra.3675s0010, Cagra.0053s0003, Cagra.0605s0109, Cagra.2387s0005, Cagra.0248s0003, Cagra.9536s0021, Cagra.1317s0071, Cagra.0157s0013, Cagra.2991s0028, Cagra.1157s0023, Cagra.5996s0002, Cagra.0612s0041, Cagra.0133s0063, Cagra.1671s0068, Cagra.0542s0034, Cagra.5525s0002, Cagra.2622s0001, Cagra.6011s0025, Cagra.3823s0023, Cagra.1226s0025, Cagra.0418s0020, Cagra.0578s0081, Cagra.15322s0009,
Cagra.0026s0031, Cagra.1561s0065, Cagra.1136s0012, Cagra.1671s0198, Cagra.0834s0041, Cagra.2240s0010, Cagra.0117s0013, Cagra.0248s0136, Cagra.0086s0006, Cagra.1582s0017, Cagra.0133s0089, Cagra.5476s0008, Cagra.5588s0009, Cagra.0888s0031, Cagra.1365s0116, Cagra.1043s0008, Cagra.4395s0106, Cagra.0551s0050, Cagra.6981s0006, Cagra.6845s0057, Cagra.5494s0005, Cagra.1189s0012, Cagra.1822s0062, Cagra.0562s0054, Cagra.1150s0035,
Cagra.0926s0087, Cagra.1671s0251, Cagra.2767s0011, Cagra.1725s0097, Cagra.0568s0107, Cagra.0380s0001, Cagra.1619s0008, Cagra.9785s0006, Cagra.7623s0001, Cagra.0487s0010, Cagra.1013s0006, Cagra.0239s0054, Cagra.1961s0032, Cagra.0133s0029, Cagra.3519s0006, Cagra.0003s0005, Cagra.5341s0005, Cagra.1671s0042, Cagra.4610s0001, Cagra.1822s0006, Cagra.1671s0404, Cagra.1561s0063, Cagra.2692s0005, Cagra.0998s0004, Cagra.2515s0056,
Cagra.3501s0117, Cagra.2240s0009, Cagra.0542s0031, Cagra.0796s0015, Cagra.0084s0088, Cagra.1504s0026, Cagra.0925s0064, Cagra.1671s0337, Cagra.2369s0002, Cagra.3517s0026, Cagra.1080s0020, Cagra.2481s0006, Cagra.0804s0011, Cagra.0891s0002, Cagra.1225s0068, Cagra.6624s0028, Cagra.3745s0016, Cagra.10221s0015, Cagra.3745s0007, Cagra.2117s0065, Cagra.0787s0007, Cagra.1189s0022, Cagra.6745s0005, Cagra.18779s0001, Cagra.10745s0005,
Cagra.2420s0016, Cagra.0612s0065, Cagra.2240s0001, Cagra.7865s0018, Cagra.0799s0040, Cagra.1504s0025, Cagra.7094s0020, Cagra.1642s0025, Cagra.2175s0016, Cagra.6942s0012, Cagra.1891s0030, Cagra.0248s0125, Cagra.0316s0041, Cagra.1301s0010, Cagra.4909s0017, Cagra.0605s0112, Cagra.0926s0102, Cagra.0096s0081, Cagra.0147s0073, Cagra.1508s0046, Cagra.2771s0012, Cagra.6211s0003, Cagra.0380s0041, Cagra.1671s0371, Cagra.5408s0001,
Cagra.0534s0047, Cagra.11315s0002, Cagra.4395s0101, Cagra.8005s0020, Cagra.7053s0020, Cagra.2625s0023, Cagra.3126s0012, Cagra.6011s0017, Cagra.3025s0008, Cagra.0090s0004, Cagra.0003s0022, Cagra.9490s0012, Cagra.2374s0057, Cagra.1225s0085, Cagra.5557s0006, Cagra.15487s0003, Cagra.11546s0002, Cagra.0612s0104, Cagra.1232s0004, Cagra.0824s0090, Cagra.0134s0016, Cagra.0917s0024, Cagra.0926s0099, Cagra.3432s0008, Cagra.1742s0031,
Cagra.0568s0078, Cagra.0483s0092, Cagra.21986s0005, Cagra.0612s0066, Cagra.0612s0063, Cagra.1671s0252, Cagra.1194s0056, Cagra.5641s0004, Cagra.1671s0405, Cagra.1645s0005, Cagra.2306s0037, Cagra.1157s0005, Cagra.3517s0053, Cagra.1961s0096, Cagra.5414s0030, Cagra.0202s0053, Cagra.0568s0125, Cagra.0288s0007, Cagra.1718s0016, Cagra.0248s0085, Cagra.1036s0012, Cagra.22847s0002, Cagra.0007s0006, Cagra.1097s0009, Cagra.0666s0039,
Cagra.7654s0007, Cagra.2848s0048, Cagra.0402s0054, Cagra.6170s0022, Cagra.0562s0043, Cagra.1508s0142, Cagra.13170s0005, Cagra.4497s0012, Cagra.1189s0027, Cagra.0239s0079, Cagra.11546s0006, Cagra.0906s0026, Cagra.2653s0001, Cagra.1157s0028, Cagra.4396s0002, Cagra.5588s0013, Cagra.3132s0018, Cagra.0534s0023, Cagra.8193s0003, Cagra.0736s0011, Cagra.0712s0008, Cagra.0050s0015, Cagra.1655s0003, Cagra.0925s0016, Cagra.8641s0002,
Cagra.0104s0026, Cagra.3359s0004, Cagra.3501s0005, Cagra.2761s0007, Cagra.1262s0024, Cagra.3198s0003, Cagra.2848s0042, Cagra.1718s0015, Cagra.2519s0049, Cagra.0154s0002, Cagra.4395s0222, Cagra.3675s0009, Cagra.1301s0001, Cagra.3373s0005, Cagra.3125s0008, Cagra.0993s0038, Cagra.0824s0091, Cagra.7254s0003, Cagra.4137s0022, Cagra.0596s0028, Cagra.1695s0033, Cagra.0568s0146, Cagra.0925s0027, Cagra.0612s0073, Cagra.0026s0059,
Cagra.0917s0012, Cagra.0569s0015, Cagra.0891s0072, Cagra.2007s0042, Cagra.1655s0014, Cagra.0891s0071, Cagra.0897s0065, Cagra.1636s0003, Cagra.9553s0002, Cagra.0799s0021, Cagra.0562s0004, Cagra.9217s0021, Cagra.1393s0004, Cagra.1597s0003, Cagra.3573s0002, Cagra.1725s0076, Cagra.2257s0003, Cagra.1189s0013, Cagra.0248s0027, Cagra.0860s0002, Cagra.7242s0006, Cagra.0327s0003, Cagra.4553s0006, Cagra.5414s0027, Cagra.2961s0034,
Cagra.0448s0023, Cagra.1415s0003, Cagra.0820s0005, Cagra.3346s0013, Cagra.0664s0075, Cagra.0434s0053, Cagra.1961s0009, Cagra.2240s0002, Cagra.0084s0073, Cagra.0483s0071, Cagra.1671s0370, Cagra.2383s0002, Cagra.3519s0002, Cagra.6160s0027, Cagra.0613s0007, Cagra.0925s0052, Cagra.1390s0005, Cagra.0568s0151, Cagra.0897s0028, Cagra.2238s0104, Cagra.5070s0022, Cagra.0157s0012, Cagra.3517s0051, Cagra.2864s0003, Cagra.9217s0025,
Cagra.2315s0012, Cagra.1961s0102, Cagra.0605s0044, Cagra.0450s0015, Cagra.0608s0010, Cagra.0698s0019, Cagra.5641s0057, Cagra.2197s0014, Cagra.4395s0174, Cagra.2007s0041, Cagra.0114s0029, Cagra.0605s0043, Cagra.2350s0069, Cagra.0917s0075, Cagra.1226s0093, Cagra.2438s0022, Cagra.0888s0010, Cagra.0664s0036, Cagra.0799s0026, Cagra.3373s0011, Cagra.2129s0015, Cagra.1671s0247, Cagra.4395s0175, Cagra.1508s0013, Cagra.0084s0087,
Cagra.5588s0014, Cagra.0003s0025, Cagra.0228s0013, Cagra.1194s0002, Cagra.2925s0002, Cagra.0434s0050, Cagra.1961s0079, Cagra.1305s0023, Cagra.0824s0031, Cagra.0686s0008, Cagra.0342s0011, Cagra.7786s0008, Cagra.5641s0058, Cagra.3807s0003, Cagra.3807s0045, Cagra.0434s0005, Cagra.12963s0007, Cagra.5954s0007, Cagra.3132s0019, Cagra.2238s0042, Cagra.2622s0027, Cagra.9729s0001, Cagra.5414s0004, Cagra.0133s0079, Cagra.3756s0007,
Cagra.11928s0002, Cagra.3501s0144, Cagra.2438s0006, Cagra.1508s0045, Cagra.1508s0173, Cagra.0807s0017, Cagra.0799s0067, Cagra.0562s0042, Cagra.1508s0138, Cagra.0690s0054, Cagra.1953s0001, Cagra.1671s0133, Cagra.1361s0016, Cagra.2692s0033, Cagra.4909s0015, Cagra.1742s0009, Cagra.1569s0011, Cagra.10304s0023, Cagra.4085s0001, Cagra.0434s0029, Cagra.9128s0001, Cagra.0053s0007, Cagra.0056s0004, Cagra.1696s0042, Cagra.2171s0003,
Cagra.0650s0004, Cagra.5497s0024, Cagra.2564s0013, Cagra.0605s0066, Cagra.0216s0004, Cagra.1443s0013, Cagra.1718s0003, Cagra.0605s0087, Cagra.0964s0005, Cagra.0402s0035, Cagra.7286s0002, Cagra.1372s0008, Cagra.0612s0040, Cagra.2007s0020, Cagra.0891s0042, Cagra.2637s0021, Cagra.1262s0023, Cagra.0650s0010, Cagra.1659s0007, Cagra.23907s0009, Cagra.0334s0020, Cagra.0925s0072, Cagra.0001s0029, Cagra.0839s0007, Cagra.10702s0004,
Cagra.4399s0009, Cagra.3125s0002, Cagra.3888s0001, Cagra.0316s0030, Cagra.6845s0035, Cagra.3501s0101, Cagra.1742s0049, Cagra.0716s0090, Cagra.4739s0006, Cagra.0430s0021, Cagra.14571s0004, Cagra.3501s0051, Cagra.0450s0026, Cagra.2767s0008, Cagra.0077s0008, Cagra.1995s0012, Cagra.1365s0117, Cagra.4553s0023, Cagra.6845s0066, Cagra.0084s0072, Cagra.3359s0010, Cagra.20893s0007, Cagra.14891s0005, Cagra.6745s0002, Cagra.1194s0046,
Cagra.4031s0030, Cagra.0050s0125, Cagra.0664s0066, Cagra.0228s0051, Cagra.0925s0051, Cagra.1216s0011, Cagra.10290s0001, Cagra.0301s0017, Cagra.5641s0005, Cagra.1561s0024, Cagra.1078s0017, Cagra.0690s0037, Cagra.6170s0023, Cagra.2438s0025, Cagra.1704s0006, Cagra.6777s0002, Cagra.1671s0387, Cagra.0483s0033, Cagra.1629s0008, Cagra.0568s0241, Cagra.1642s0089, Cagra.1261s0028, Cagra.1508s0080, Cagra.0301s0069, Cagra.0402s0009,
Cagra.1111s0012, Cagra.2374s0005, Cagra.6952s0002, Cagra.4962s0005, Cagra.0820s0004, Cagra.1508s0172, Cagra.2925s0035, Cagra.21883s0003, Cagra.0007s0051, Cagra.4553s0015, Cagra.7234s0001, Cagra.2306s0026, Cagra.0684s0021, Cagra.0205s0001, Cagra.0551s0034, Cagra.0926s0113, Cagra.0568s0124, Cagra.9568s0008, Cagra.12113s0003, Cagra.2007s0043, Cagra.0736s0037, Cagra.0824s0113, Cagra.4395s0061, Cagra.7993s0002, Cagra.0027s0015,
Cagra.3744s0004, Cagra.0736s0023, Cagra.1642s0013, Cagra.0888s0019, Cagra.1268s0013, Cagra.0804s0010, Cagra.2007s0030, Cagra.1136s0013, Cagra.0342s0010, Cagra.3745s0015, Cagra.1968s0112, Cagra.3055s0010, Cagra.0612s0107, Cagra.2179s0034, Cagra.0050s0068, Cagra.2145s0005, Cagra.4538s0004, Cagra.19940s0002, Cagra.2637s0003, Cagra.7035s0002, Cagra.0004s0017, Cagra.2961s0037, Cagra.0876s0033, Cagra.4084s0001, Cagra.1336s0015,
Cagra.0096s0033, Cagra.0946s0045, Cagra.0228s0029, Cagra.0239s0022, Cagra.1225s0014, Cagra.0147s0050, Cagra.1535s0021, Cagra.2848s0017, Cagra.1085s0065, Cagra.5070s0021, Cagra.4273s0011, Cagra.3356s0025, Cagra.6942s0045, Cagra.0926s0041, Cagra.4456s0004, Cagra.0380s0053, Cagra.0876s0032, Cagra.0001s0025, Cagra.0594s0013, Cagra.0897s0068, Cagra.0664s0018, Cagra.25917s0014, Cagra.0050s0043, Cagra.1725s0108, Cagra.0964s0006,
Cagra.1696s0043, Cagra.10834s0005, Cagra.3501s0122, Cagra.1968s0051, Cagra.3166s0068, Cagra.2692s0015, Cagra.0133s0094, Cagra.2235s0017, Cagra.3694s0005, Cagra.18121s0006, Cagra.0056s0003, Cagra.1961s0038, Cagra.0288s0006, Cagra.5070s0001, Cagra.3527s0032, Cagra.1595s0023, Cagra.2350s0086, Cagra.6133s0035, Cagra.3356s0044, Cagra.0891s0084, Cagra.0228s0055, Cagra.4082s0005, Cagra.2261s0013, Cagra.0736s0009, Cagra.1772s0006,
Cagra.1658s0008, Cagra.3126s0019, Cagra.4894s0027, Cagra.3519s0033, Cagra.0448s0005, Cagra.0686s0006, Cagra.0334s0021, Cagra.1725s0098, Cagra.10399s0005, Cagra.0265s0002, Cagra.0650s0005, Cagra.2925s0045, Cagra.3262s0024, Cagra.4290s0009, Cagra.5163s0004, Cagra.0179s0009, Cagra.0567s0020, Cagra.12076s0008, Cagra.1725s0002, Cagra.2374s0058, Cagra.0450s0014, Cagra.1036s0067, Cagra.1472s0014, Cagra.0897s0053, Cagra.0084s0026,
Cagra.2306s0023, Cagra.1508s0151, Cagra.0716s0062, Cagra.0084s0092, Cagra.1317s0066, Cagra.1361s0051, Cagra.1822s0005, Cagra.0239s0010, Cagra.0205s0002, Cagra.0925s0022, Cagra.1914s0018, Cagra.1961s0039, Cagra.0612s0022, Cagra.21096s0002, Cagra.2350s0085, Cagra.2306s0025, Cagra.0096s0087, Cagra.2281s0028, Cagra.3807s0006, Cagra.5641s0019, Cagra.1013s0005, Cagra.23907s0004, Cagra.10834s0001, Cagra.0402s0078, Cagra.7786s0009,
Cagra.0824s0030, Cagra.3356s0045, Cagra.0568s0023, Cagra.10445s0012, Cagra.0569s0014, Cagra.0050s0021, Cagra.0608s0008, Cagra.1742s0007, Cagra.1981s0013, Cagra.0448s0006, Cagra.1961s0010, Cagra.0084s0071, Cagra.1508s0174, Cagra.0932s0006, Cagra.0077s0016, Cagra.0114s0027, Cagra.0594s0014, Cagra.0888s0030, Cagra.2961s0038, Cagra.8024s0003, Cagra.1757s0015, Cagra.1914s0014, Cagra.2175s0037, Cagra.1393s0006, Cagra.12117s0009,
Cagra.2637s0015, Cagra.6943s0030, Cagra.1629s0059, Cagra.0402s0010, Cagra.0888s0012, Cagra.0834s0040, Cagra.0202s0063, Cagra.1378s0005, Cagra.4091s0014, Cagra.4456s0012, Cagra.0139s0003, Cagra.1961s0104, Cagra.1961s0037, Cagra.2662s0005, Cagra.0566s0010, Cagra.0925s0049, Cagra.0483s0034, Cagra.0259s0007, Cagra.1226s0076, Cagra.1317s0042, Cagra.9514s0002, Cagra.0094s0029, Cagra.2179s0040, Cagra.0993s0039, Cagra.3745s0012,
Cagra.6677s0006, Cagra.3527s0066, Cagra.3519s0005, Cagra.4082s0010, Cagra.6943s0031, Cagra.0450s0011, Cagra.0596s0053, Cagra.0568s0126, Cagra.3501s0058, Cagra.20869s0008, Cagra.0114s0019
